L-lysine degradation via saccharopine pathway in Janthinobacterium psychrotolerans

Class: Amino-acid degradation. Proteins placed by automatic annotation (unreviewed entries).

Sub-pathway: glutaryl-CoA from L-lysine
Step 6 of 6: dihydrolipoyllysine-residue succinyltransferase (EC 2.3.1.61). Genes: sucB (ASR47_1001239, A0A1A7BW67)
  N(6)-[(R)-dihydrolipoyl]-L-lysyl-[protein] + succinyl-CoA = N(6)-[(R)-S(8)-succinyldihydrolipoyl]-L-lysyl-[protein] + CoA [RHEA:15213]
